# Lipid metabolism > glycerolipid biosynthesis > phosphatidylethanolamine > CDP-ethanolamine pathway > aminoalcohol phosphotransferase

Organism: Chara braunii
Source: MapMan bin assignment (PLAZA 5.0)

Genes assigned to this bin (2):
- CBR_g28542
- CBR_g8031

Identifier: 5.2.4.1.4
Parent bin: Lipid metabolism > glycerolipid biosynthesis > phosphatidylethanolamine > CDP-ethanolamine pathway
